# Styrene degradation - Anoxybacterium hadale
KEGG pathway ahad00643
Organism: Anoxybacterium hadale (Prokaryotes > Bacteria > Clostridia > Anoxybacterium)
Derived from the reference map by orthology, which does not show that the pathway is active here.
Only part of this genome's gene assignments is listed here.
Class: Metabolism > Xenobiotics biodegradation and metabolism

## Reactions
* Lactoyl-CoA => (S)-Lactate. Lactoyl-CoA + Acetate <=> (S)-Lactate + Acetyl-CoA (R05508, EC 2.8.3.1). Catalysed by propionate CoA-transferase: FRZ06_02225.
